Vesicle trafficking > endocytic trafficking > ubiquitylated cargo adaptation > cargo deubiquitination > deubiquitinase recruiting protein (BRO1)
Carica papaya, MapMan bin assignment (PLAZA 5.0)

Identifier: 22.4.3.2.2
Parent bin: Vesicle trafficking > endocytic trafficking > ubiquitylated cargo adaptation > cargo deubiquitination

Genes assigned to this bin (1):
- Cpa.g.sc65.100
